One subsystem of EMBL GEMs Bifidobacterium actinocoloniiforme DSM 22766, a genome-scale metabolic model of Bifidobacterium actinocoloniiforme DSM 22766: 7 reactions and 3 genes.
The model file names no subsystems; reactions are grouped by the subsystem or pathway that their identifiers have in BiGG, VMH, KEGG or MetaCyc, so a group may be only a fragment of its pathway.

reaction | equation | compartment | EC | gene rule | PMID
Aspartate-semialdehyde dehydrogenase | L-Aspartate 4-semialdehyde + NADP+ + Phosphate <-> 4-Phospho-L-aspartate + H+ + NADPH | cytosol | 1.2.1.11 | - | -
Aspartate kinase | L-Aspartate + ATP <-> 4-Phospho-L-aspartate + ADP | cytosol | 2.7.2.4 | - | -
Dihydrodipicolinate synthase | L-Aspartate 4-semialdehyde + Pyruvate -> 2,3-Dihydrodipicolinate + H+ + 2 H2O | cytosol | - | WP_033503538.1 or WP_033503948.1 | -
Succinyl-diaminopimelate desuccinylase | H2O + N-Succinyl-LL-2,6-diaminoheptanedioate -> LL-2,6-Diaminoheptanedioate + Succinate | cytosol | 3.5.1.18 | WP_081925021.1 | -
Diaminopimelate epimerase | LL-2,6-Diaminoheptanedioate <-> Meso-2,6-Diaminoheptanedioate | cytosol | 5.1.1.7 | - | -
Succinyldiaminopimelate transaminase | 2-Oxoglutarate + N-Succinyl-LL-2,6-diaminoheptanedioate <-> L-Glutamate + N-Succinyl-2-L-amino-6-oxoheptanedioate | cytosol | 2.6.1.17 | - | -
Tetrahydrodipicolinate succinylase | H2O + Succinyl-CoA + 2,3,4,5-Tetrahydrodipicolinate -> CoA + N-Succinyl-2-L-amino-6-oxoheptanedioate | cytosol | 2.3.1.117 | - | -

Subsystem: Threonine and Lysine Metabolism